# Cellular respiration > oxidative phosphorylation > cytochrome c oxidase complex > accessory assembly components > component COX19

Organism: Chenopodium quinoa
Source: MapMan bin assignment (MapMan store resource 546)

Genes assigned to this bin (2):
- aur62031876-ra
- aur62022170-ra

Identifier: 2.4.5.3.7
Parent bin: Cellular respiration > oxidative phosphorylation > cytochrome c oxidase complex > accessory assembly components
